# RNA processing > RNA modification > histidine-tRNA maturation

Organism: Chlamydomonas reinhardtii
Source: MapMan bin assignment (PLAZA 5.0)

RNA processing > RNA modification > histidine-tRNA maturation > histidine-tRNA guanylyltransferase (ICA) (1):
CHLRE_13g581550v5

Identifier: 16.5.10
Parent bin: RNA processing > RNA modification
Child terms with annotated genes: RNA processing > RNA modification > histidine-tRNA maturation > histidine-tRNA guanylyltransferase (ICA) (1)
